Betaine biosynthesis via choline pathway in Brucella neotomae 5K33

Class: Amine and polyamine biosynthesis. Proteins placed by automatic annotation (unreviewed entries).

Sub-pathway: betaine from betaine aldehyde
Step 1 of 1: betaine-aldehyde dehydrogenase (EC 1.2.1.8); choline dehydrogenase (EC 1.1.99.1). Genes: betA (BANG_00864, A0A7U8K9C4)
  betaine aldehyde + NAD(+) + H2O = glycine betaine + NADH + 2 H(+) [RHEA:15305]
  choline + A = betaine aldehyde + AH2 [RHEA:17433]
Step 1 of 1: betaine-aldehyde dehydrogenase (EC 1.2.1.8). Genes: betB (BANG_00863, A0A7U8K8R6)
  betaine aldehyde + NAD(+) + H2O = glycine betaine + NADH + 2 H(+) [RHEA:15305]
  betaine aldehyde + NADP(+) + H2O = glycine betaine + NADPH + 2 H(+) [RHEA:30067]

Not placed at a step:
Other members. Genes: betI (BANG_00865, A0A7U8KAI8)
